Nicotinate and nicotinamide metabolism - Granulicatella elegans
KEGG pathway geg00760
Organism: Granulicatella elegans (Prokaryotes > Bacteria > Bacilli > Granulicatella)
The steps and any description are KEGG's general ones. This genome's genes are matched to them by orthology.
Class: Metabolism > Metabolism of cofactors and vitamins

Reactions
* Nicotinate D-ribonucleotide <=> Deamino-NAD+. ATP + Nicotinate D-ribonucleotide <=> Diphosphate + Deamino-NAD+ (R03005, EC 2.7.7.18). Catalysed by nicotinate-nucleotide adenylyltransferase: LK443_06120.
* Deamino-NAD+ => NAD+. ATP + Deamino-NAD+ + Ammonia <=> AMP + Diphosphate + NAD+ (R00189, EC 6.3.1.5). Catalysed by NAD+ synthase: nadE (LK443_01465).
* Nicotinate D-ribonucleotide <=> Nicotinate. Nicotinate D-ribonucleotide + Diphosphate + ADP + Orthophosphate <=> Nicotinate + 5-Phospho-alpha-D-ribose 1-diphosphate + ATP + H2O + H+ (R01724, EC 6.3.4.21). Catalysed by nicotinate phosphoribosyltransferase: LK443_01470.
* Nicotinate D-ribonucleoside <=> Nicotinate. Nicotinate D-ribonucleoside + Orthophosphate <=> Nicotinate + alpha-D-Ribose 1-phosphate + H+ (R02295, EC 2.4.2.1). Catalysed by purine-nucleoside phosphorylase: LK443_08680; purine-nucleoside phosphorylase: deoD (LK443_07445).
* Nicotinamide D-ribonucleotide <=> NAD+. ATP + Nicotinamide D-ribonucleotide <=> Diphosphate + NAD+ (R00137, EC 2.7.7.18). Catalysed by nicotinate-nucleotide adenylyltransferase: LK443_06120.
* NAD+ => NADP+. ATP + NAD+ <=> ADP + NADP+ (R00104, EC 2.7.1.23). Catalysed by NAD+ kinase: LK443_09320.
* Nicotinamide-beta-riboside <=> Nicotinamide. Nicotinamide-beta-riboside + Orthophosphate <=> Nicotinamide + alpha-D-Ribose 1-phosphate (R02294, EC 2.4.2.1). Catalysed by purine-nucleoside phosphorylase: LK443_08680; purine-nucleoside phosphorylase: deoD.
